One subsystem of EMBL GEMs Cohnella kolymensis VKM B 2846, a genome-scale metabolic model of Cohnella kolymensis VKM B 2846: 3 reactions and 2 genes.
The model file names no subsystems; reactions are grouped by the subsystem or pathway that their identifiers have in BiGG, VMH, KEGG or MetaCyc, so a group may be only a fragment of its pathway.

1. Dehydrogluconokinase, EC 2.7.1.13
   ATP + 2 H+ + 2-Dehydro-D-gluconate -> ADP + 6-Phospho-2-dehydro-D-gluconate  (cytosol)
   Genes: WP_082034294.1

2. Phosphogluconate 2 dehydrogenase, EC 1.1.1.43
   NADPH + 6-Phospho-2-dehydro-D-gluconate <-> 6-Phospho-D-gluconate + 2 H+ + NADP+  (cytosol)
   Genes: WP_041058988.1

3. GADktpp, EC 1.1.99.3
   FAD [cytosol] + D-Gluconate [periplasm] <-> FADH2 [cytosol] + 2-Dehydro-D-gluconate [periplasm]

Subsystem: Glycolysis